MapMan bin: Coenzyme metabolism > prenylquinone biosynthesis > ubiquinone biosynthesis > hydroxylase (COQ6)
Species: Cenchrus purpureus
Database: MapMan bin assignment (PLAZA 5.0)
Identifier: 7.8.3.4
Parent bin: Coenzyme metabolism > prenylquinone biosynthesis > ubiquinone biosynthesis

Genes assigned to this bin (2):
- GWHGAORA020511
- GWHGAORA050097
